Organism: Rattus norvegicus (translated from human by orthology)
Evidence: text mining, prediction, high-throughput screens or automatic expansion of pathway diagrams; not curated as such by hand

Text-mined or predicted regulation:
1. Transcription factors without a cited paper, each regulates transcription of [this gene product]: A0A8I5ZMQ8, Egr1, Fos, Foxa1, Foxp1, Gata3, Mitf, Tfap2c [PAZAR, DoRothEA confidence D]; Hnf4a [JASPAR, PAZAR, DoRothEA confidence C]

Target: A0A8I6AAB1
Identifier: A0A8I6AAB1